# Mtmr12
Organism: Mus musculus (translated from human by orthology)
Identifier: Q80TA6
Protein name: Myotubularin-related protein 12

Regulation collected from pathway and interaction resources:
1. Signalling regulators without a cited paper, each activates Mtmr12: Pik3cb [Cui2007, Wang]
2. Binding partners, no direction known: Mtmr2 [HINT, IntAct; PMID 12847286, 27880917, 35271311]